# Arginine biosynthesis - Bacillus sp. Y1
KEGG pathway bacq00220
Organism: Bacillus sp. Y1 (Prokaryotes > Bacteria > Bacilli > Bacillus)
Genes are placed on KEGG's reference pathway by orthology. The organism may not use every step.
Class: Metabolism > Amino acid metabolism

Ornithine biosynthesis, glutamate => ornithine (module M00028, complete in this genome)
Step 1: L-Glutamate => N-Acetyl-L-glutamate. Acetyl-CoA + L-Glutamate <=> CoA + N-Acetyl-L-glutamate (R00259, EC 2.3.1.1). Catalysed by glutamate N-acetyltransferase / amino-acid N-acetyltransferase: DOE78_06470.
Step 2: N-Acetyl-L-glutamate => N-Acetyl-L-glutamate 5-phosphate. ATP + N-Acetyl-L-glutamate <=> ADP + N-Acetyl-L-glutamate 5-phosphate (R02649, EC 2.7.2.8). Catalysed by acetylglutamate kinase: argB (DOE78_06475).
Step 3: N-Acetyl-L-glutamate 5-phosphate => N-Acetyl-L-glutamate 5-semialdehyde. N-Acetyl-L-glutamate 5-semialdehyde + Orthophosphate + NADP+ <=> N-Acetyl-L-glutamate 5-phosphate + NADPH + H+ (R03443, EC 1.2.1.38). Catalysed by N-acetyl-gamma-glutamyl-phosphate reductase: DOE78_06465.
Step 4: N-Acetyl-L-glutamate 5-semialdehyde => N-Acetylornithine. N-Acetylornithine + 2-Oxoglutarate <=> N-Acetyl-L-glutamate 5-semialdehyde + L-Glutamate (R02283, EC 2.6.1.11). Catalysed by acetylornithine/N-succinyldiaminopimelate aminotransferase: DOE78_06480.
Step 5: N-Acetylornithine => L-Ornithine. N-Acetylornithine + H2O <=> Acetate + L-Ornithine (R00669, EC 3.5.1.16). Catalysed by acetylornithine deacetylase: DOE78_15430. Alternatively: N-Acetylornithine + L-Glutamate <=> L-Ornithine + N-Acetyl-L-glutamate (R02282, EC 2.3.1.35). Catalysed by glutamate N-acetyltransferase / amino-acid N-acetyltransferase: DOE78_06470.

Arginine biosynthesis, ornithine => arginine (module M00844, complete in this genome)
Step 1: Carbamoyl phosphate + L-Ornithine => L-Citrulline. Carbamoyl phosphate + L-Ornithine <=> Orthophosphate + L-Citrulline (R01398, EC 2.1.3.3). Catalysed by ornithine carbamoyltransferase: argF (DOE78_06495).
Step 2: L-Citrulline + L-Aspartate => N-(L-Arginino)succinate. ATP + L-Citrulline + L-Aspartate <=> AMP + Diphosphate + N-(L-Arginino)succinate (R01954, EC 6.3.4.5). Catalysed by argininosuccinate synthase: DOE78_18570.
Step 3: N-(L-Arginino)succinate => L-Arginine + Fumarate. N-(L-Arginino)succinate <=> Fumarate + L-Arginine (R01086, EC 4.3.2.1). Catalysed by argininosuccinate lyase: argH (DOE78_18565).

Ornithine-ammonia cycle (module M00978, partly present)
Step 1: Ammonia => L-Glutamine. ATP + L-Glutamate + Ammonia <=> ADP + Orthophosphate + L-Glutamine (R00253, EC 6.3.1.2). Catalysed by glutamine synthetase: glnA (DOE78_08660), glnA (DOE78_11065).
Step 2: L-Glutamine => Carbamoyl phosphate. 2 ATP + L-Glutamine + HCO3- + H2O <=> 2 ADP + Orthophosphate + L-Glutamate + Carbamoyl phosphate (R00575, EC 6.3.5.5). Catalysed by carbamoyl-phosphate synthase large subunit: DOE78_06490, DOE78_07855; carbamoyl-phosphate synthase small subunit: DOE78_06485, DOE78_07850.
Step 3: Carbamoyl phosphate => L-Citrulline. Reaction R01398 (argF), as in step 1 of module M00844.
Step 4: L-Citrulline => N-(L-Arginino)succinate. Reaction R01954 (DOE78_18570), as in step 2 of module M00844.
Step 5: N-(L-Arginino)succinate => L-Arginine. Reaction R01086 (argH), as in step 3 of module M00844.
Step 6: L-Arginine => CO2 + Ammonia. Reaction R13308. No gene is listed for this step.

Further reactions
* N-Acetyl-L-citrulline => L-Citrulline. N-Acetyl-L-citrulline + H2O <=> Acetate + L-Citrulline (R09107, EC 3.5.1.16). Catalysed by acetylornithine deacetylase: DOE78_15430.
* L-Arginine => L-Ornithine + Urea. L-Arginine + H2O <=> L-Ornithine + Urea (R00551, EC 3.5.3.1). Catalysed by arginase: rocF (DOE78_00995).
* L-Glutamate <=> Ammonia. L-Glutamate + NAD+ + H2O <=> 2-Oxoglutarate + Ammonia + NADH + H+ (R00243, EC 1.4.1.2). Catalysed by glutamate dehydrogenase: DOE78_10170, DOE78_16215.
* L-Glutamate <=> Ammonia. L-Glutamate + NADP+ + H2O <=> 2-Oxoglutarate + Ammonia + NADPH + H+ (R00248, EC 1.4.1.4). Catalysed by glutamate dehydrogenase (NADP+): DOE78_10710.
* L-Arginine <=> L-Citrulline. 2 L-Arginine + 3 Reduced flavodoxin + 4 Oxygen <=> 2 L-Citrulline + 2 Nitric oxide + 3 Oxidized flavodoxin + 4 H2O (R11711, EC 1.14.14.47). Catalysed by nitric-oxide synthase, bacterial: DOE78_14780.
* L-Glutamine => Ammonia. L-Glutamine + H2O <=> L-Glutamate + Ammonia (R00256, EC 3.5.1.2, 6.3.5.5). Catalysed by glutaminase: DOE78_01550; carbamoyl-phosphate synthase large subunit: DOE78_06490, DOE78_07855; carbamoyl-phosphate synthase small subunit: DOE78_06485, DOE78_07850; phosphoribosylformylglycinamidine synthase subunit PurQ / glutaminase: DOE78_01850.
* Urea <=> Urea-1-carboxylate. ATP + Urea + HCO3- <=> ADP + Orthophosphate + Urea-1-carboxylate (R00774, EC 6.3.4.6). Catalysed by urea/guanidine carboxylase: uca (DOE78_20240).
* Urea-1-carboxylate => CO2. Urea-1-carboxylate + H2O <=> 2 CO2 + 2 Ammonia (R00005, EC 3.5.1.54). Catalysed by allophanate hydrolase: atzF (DOE78_20235).
* Urea => Ammonia + HCO3-. Urea + 2 H2O <=> HCO3- + 2 Ammonia (R13420, EC 3.5.1.5). Catalysed by urease subunit alpha: ureC (DOE78_02920); urease subunit beta: DOE78_02915; urease subunit gamma: DOE78_02910.
* 2-Oxoglutarate => L-Glutamate. L-Aspartate + 2-Oxoglutarate <=> Oxaloacetate + L-Glutamate (R00355, EC 2.6.1.1). Catalysed by aspartate aminotransferase: DOE78_15915.

Modules complete in this genome
* Ornithine biosynthesis, glutamate => ornithine (M00028)
* Arginine biosynthesis, ornithine => arginine (M00844)
